EMBL GEMs Simplicispira psychrophila DSM 11588: Oxidative Phosphorylation
Organism: Simplicispira psychrophila DSM 11588
22 reactions and 40 genes.
The model file names no subsystems; reactions are grouped by the subsystem or pathway that their identifiers have in BiGG, VMH, KEGG or MetaCyc, so a group may be only a fragment of its pathway.

1. Calcium transport via ABC system, EC 3.6.3.8
   ATP [cytosol] + H2O [cytosol] + Calcium [extracellular space] -> ADP [cytosol] + Calcium [cytosol] + H+ [cytosol] + Phosphate [cytosol]
   Genes: WP_027996965.1

2. Cytochrome oxidase bd (ubiquinol-8: 2 protons)
   2 H+ [cytosol] + 0.5 O2 [cytosol] + Ubiquinol-8 [cytosol] -> H2O [cytosol] + Ubiquinone-8 [cytosol] + 2 H+ [extracellular space]
   Genes: WP_027996022.1 and WP_027996023.1

3. Cytochrome oxidase bd (ubiquinol-8: 2 protons) (periplasm)
   2 H+ [cytosol] + 0.5 O2 [cytosol] + Ubiquinol-8 [cytosol] -> H2O [cytosol] + Ubiquinone-8 [cytosol] + 2 H+ [periplasm]
   Genes: WP_027996022.1 and WP_027996023.1

4. L-Lactate dehydrogenase (ubiquinone), EC 1.1.2.3
   L-Lactate + Ubiquinone-8 -> Pyruvate + Ubiquinol-8  (cytosol)
   Genes: WP_027996166.1

5. NADH dehydrogenase (ubiquinone-8 )
   H+ + NADH + Ubiquinone-8 -> NAD+ + Ubiquinol-8  (cytosol)
   Genes: WP_027995122.1 or WP_027995736.1

6. NADPH Quinone Reductase (Ubiquinone-8)
   H+ + NADPH + Ubiquinone-8 -> NADP+ + Ubiquinol-8  (cytosol)
   Genes: WP_027995649.1

7. NAD transhydrogenase, EC 1.6.1.3
   NAD+ + NADPH -> NADH + NADP+  (cytosol)
   Genes: (WP_027994779.1 and WP_027994780.1) or (WP_027994779.1 and WP_027994782.1)

8. Nitrate reductase (Ubiquinol-8)
   2 H+ [cytosol] + Nitrate [cytosol] + Ubiquinol-8 [cytosol] -> H2O [cytosol] + Nitrite [cytosol] + Ubiquinone-8 [cytosol] + 2 H+ [extracellular space]
   Genes: WP_027994390.1 and WP_027994391.1 and WP_027994392.1 and WP_051602963.1

9. Nitrite Reductase (NADH), EC 1.7.1.4
   5 H+ + 3 NADH + Nitrite -> 2 H2O + 3 NAD+ + Ammonium  (cytosol)
   Genes: WP_027995782.1 and WP_027995783.1

10. Nitrate reductase (Ubiquinol-8) (periplasm)
   2 H+ [cytosol] + Nitrate [cytosol] + Ubiquinol-8 [cytosol] -> H2O [cytosol] + Nitrite [cytosol] + Ubiquinone-8 [cytosol] + 2 H+ [periplasm]
   Genes: WP_027994390.1 and WP_027994391.1 and WP_027994392.1 and WP_051602963.1

11. QRr
   H+ + NADPH + Ubiquinone -> NADP+ + Ubiquinol  (cytosol)
   Genes: WP_027995752.1

12. Succinate dehyrdogenase
   FADH2 + Ubiquinone-8 -> FAD + Ubiquinol-8  (cytosol)
   Genes: WP_027995605.1 and WP_027995606.1 and WP_027995607.1 and WP_027995608.1

13. Succinate dehydrogenase (irreversible)
   Ubiquinone-8 + Succinate -> Fumarate + Ubiquinol-8  (cytosol)
   Genes: (WP_027995189.1 and WP_027995605.1 and WP_027995606.1 and WP_027995607.1) or (WP_027995605.1 and WP_027995606.1 and WP_027995607.1 and WP_027995608.1)

14. NAD(P) transhydrogenase, EC 1.6.1.1
   NADH [cytosol] + NADP+ [cytosol] + 2 H+ [extracellular space] -> 2 H+ [cytosol] + NAD+ [cytosol] + NADPH [cytosol]
   Genes: WP_027994779.1 and WP_027994782.1

15. NAD(P) transhydrogenase (periplasm), EC 1.6.1.1
   NADH [cytosol] + NADP+ [cytosol] + 2 H+ [periplasm] -> 2 H+ [cytosol] + NAD+ [cytosol] + NADPH [cytosol]
   Genes: (WP_027994779.1 and WP_027994780.1) or (WP_027994779.1 and WP_027994782.1)

16. Thioredoxin reductase (NADPH), EC 1.8.1.9
   H+ + NADPH + Oxidized thioredoxin -> NADP+ + Reduced thioredoxin  (cytosol)
   Genes: WP_027994524.1 or WP_027994918.1 or WP_027995665.1 or WP_027996599.1 or WP_051603138.1 or (WP_027995665.1 and WP_027996132.1) or (WP_027995665.1 and WP_027996543.1)

17. CYO1b
   0.5 O2 + 2 Ferrocytochrome c C42H53FeN8O6S2 -> H2O + 2 Ferricytochrome c  (cytosol)
   Genes: (WP_027995356.1 and WP_027995358.1 and WP_027995359.1 and WP_037472399.1) or (WP_027996037.1 and WP_027996038.1 and WP_027996039.1 and WP_027996040.1)

18. CYO1 KT
   2 H+ [cytosol] + Ubiquinol-8 [cytosol] + 2 Ferricytochrome c [cytosol] -> Ubiquinone-8 [cytosol] + 2 H+ [periplasm] + 2 Ferrocytochrome c C42H53FeN8O6S2 [cytosol]
   Genes: WP_027995551.1 and WP_027995552.1 and WP_027995553.1

19. Cytochrome oxidase bd (menaquinol-8: 2 protons) (periplasm)
   2 H+ [cytosol] + Menaquinol 8 [cytosol] + 0.5 O2 [cytosol] -> H2O [cytosol] + Menaquinone 8 [cytosol] + 2 H+ [periplasm]
   Genes: WP_027996022.1 and WP_027996023.1

20. L-Lactate dehydrogenase (menaquinone), EC 1.1.2.3
   L-Lactate + Menaquinone 8 -> Menaquinol 8 + Pyruvate  (cytosol)
   Genes: WP_027996166.1

21. Nitrate reductase (Menaquinol-8)
   2 H+ [cytosol] + Menaquinol 8 [cytosol] + Nitrate [cytosol] -> H2O [cytosol] + Menaquinone 8 [cytosol] + Nitrite [cytosol] + 2 H+ [extracellular space]
   Genes: WP_027994390.1 and WP_027994391.1 and WP_027994392.1 and WP_051602963.1

22. Nitrate reductase (Menaquinol-8) (periplasm)
   2 H+ [cytosol] + Menaquinol 8 [cytosol] + Nitrate [cytosol] -> H2O [cytosol] + Menaquinone 8 [cytosol] + Nitrite [cytosol] + 2 H+ [periplasm]
   Genes: WP_027994390.1 and WP_027994391.1 and WP_027994392.1 and WP_051602963.1